L-valine biosynthesis in Syntrophus aciditrophicus SB

Class: Amino-acid biosynthesis. Proteins placed by automatic annotation (unreviewed entries).

Sub-pathway: L-valine from pyruvate
Step 1 of 4: acetolactate synthase (EC 2.2.1.6). Genes: SYN_01711 (Q2LXN9), SYN_01712 (Q2LXP0), SYN_01713 (Q2LXP1), SYN_01710 (Q2LXP3)
  2 pyruvate + H(+) = (2S)-2-acetolactate + CO2 [RHEA:25249]

Not placed at a step:
Other members. Genes: SYN_01709 (Q2LXP7)
